One subsystem of EMBL GEMs Lactobacillus similis DSM 23365 JCM 2765, a genome-scale metabolic model of Lactobacillus similis DSM 23365 JCM 2765: 3 reactions.
The model file names no subsystems; reactions are grouped by the subsystem or pathway that their identifiers have in BiGG, VMH, KEGG or MetaCyc, so a group may be only a fragment of its pathway.

reaction | equation | compartment | EC | gene rule | PMID
FAO10 | ATP + 9 CoA + 7 FAD + 8 H2O + 8 NAD+ + Octadecenoate (n-C18:1) -> 9 Acetyl-CoA + AMP + 7 FADH2 + 8 H+ + 8 NADH + Diphosphate | cytosol | - | - | -
PLIPA1E180 | H2O + Phosphatidylethanolamine (dioctadecanoyl, n-C18:0) -> 2-Acyl-sn-glycero-3-phosphoethanolamine (n-C18:0) + H+ + Octadecanoate (n-C18:0) | cytosol | 3.1.1.32 | - | -
Fatty acid oxidation (octadecanoate) | ATP + 9 CoA + 8 FAD + 8 H2O + 8 NAD+ + Octadecanoate (n-C18:0) -> 9 Acetyl-CoA + AMP + 8 FADH2 + 8 H+ + 8 NADH + Diphosphate | cytosol | - | - | -

Subsystem: Fatty Acid Metabolism